A KEGG organism pathway
Organism: Corynebacterium marinum (Prokaryotes > Bacteria > Actinomycetota > Corynebacterium)
Derived from the reference map by orthology, which does not show that the pathway is active here.

## Reaction sequence 1
Step 1: Acetyl-CoA + Oxaloacetate <=> Citrate. Citrate + CoA <=> Acetyl-CoA + H2O + Oxaloacetate (R00351, EC 2.3.3.1, 2.3.3.5). Catalysed by citrate synthase: gltA (B840_03190); 2-methylcitrate synthase: prpC2 (B840_02530).
Step 2: Citrate <=> cis-Aconitate. Citrate <=> cis-Aconitate + H2O (R01325, EC 4.2.1.3). Catalysed by aconitate hydratase A / 2-methylisocitrate dehydratase: acn (B840_06435).
Step 3: cis-Aconitate <=> Isocitrate. Isocitrate <=> cis-Aconitate + H2O (R01900, EC 4.2.1.3). Catalysed by aconitate hydratase A / 2-methylisocitrate dehydratase: acn.
Step 4: Isocitrate => Glyoxylate. Isocitrate <=> Succinate + Glyoxylate (R00479, EC 4.1.3.1). Catalysed by isocitrate/methylisocitrate lyase: aceA (B840_03625).
Step 5: Acetyl-CoA + Glyoxylate <=> (S)-Malate. (S)-Malate + CoA <=> Acetyl-CoA + H2O + Glyoxylate (R00472, EC 2.3.3.9). Catalysed by malate synthase: glcB (B840_03620).
Step 6: (S)-Malate <=> Oxaloacetate. (S)-Malate + NAD+ <=> Oxaloacetate + NADH + H+ (R00342, EC 1.1.1.37). Catalysed by malate dehydrogenase: mdh (B840_09570).

## Further reactions
* Acetyl-CoA => Acetoacetyl-CoA. 2 Acetyl-CoA <=> CoA + Acetoacetyl-CoA (R00238, EC 2.3.1.9). Catalysed by acetyl-CoA C-acetyltransferase: phbA (B840_09615).
* Propanoyl-CoA => (S)-Methylmalonyl-CoA. ATP + Propanoyl-CoA + HCO3- <=> ADP + Orthophosphate + (S)-Methylmalonyl-CoA (R01859, EC 6.4.1.3). Catalysed by acetyl-CoA/propionyl-CoA/long-chain acyl-CoA carboxylase, biotin carboxylase, biotin carboxyl carrier protein: bccA1 (B840_04685), bccA2 (B840_02545); propionyl-CoA/long-chain acyl-CoA carboxylase carboxyl transferase subunit: accD5-1 (B840_02585), accD5-2 (B840_02590); acyl-CoA carboxylase epsilon subunit: B840_02580.
* 2-Phosphoglycolate => Glycolate. 2-Phosphoglycolate + H2O <=> Glycolate + Orthophosphate (R01334, EC 3.1.3.18). Catalysed by phosphoglycolate phosphatase: nt5e (B840_08765).
* Hydrogen peroxide => Oxygen. 2 Hydrogen peroxide <=> Oxygen + 2 H2O (R00009, EC 1.11.1.6). Catalysed by catalase: katE (B840_09375), katA (B840_01060).
* Glycine => L-Serine. 5,10-Methylenetetrahydrofolate + Glycine + H2O <=> Tetrahydrofolate + L-Serine (R00945, EC 2.1.2.1). Catalysed by glycine hydroxymethyltransferase: glyA (B840_03900).
* Glycine => Ammonia. Glycine + Tetrahydrofolate + NAD+ <=> 5,10-Methylenetetrahydrofolate + Ammonia + CO2 + NADH + H+ (R01221, EC 1.4.1.27). Catalysed by glycine cleavage system P protein (glycine dehydrogenase): gcvP (B840_08545); dihydrolipoyl dehydrogenase: lpd (B840_01370); glycine cleavage system T protein (aminomethyltransferase): gcvT (B840_08550); glycine cleavage system H protein: gcvH (B840_08555).
* 2-Oxoglutarate + Glyoxylate => 2-Hydroxy-3-oxoadipate. 2-Hydroxy-3-oxoadipate + CO2 <=> 2-Oxoglutarate + Glyoxylate (R00474, EC 2.2.1.5). Catalysed by multifunctional 2-oxoglutarate metabolism enzyme: odhA (B840_04620).
* L-Glutamate => L-Glutamine. ATP + L-Glutamate + Ammonia <=> ADP + Orthophosphate + L-Glutamine (R00253, EC 6.3.1.2). Catalysed by glutamine synthetase: glnA1 (B840_08585), glnA2 (B840_08630), glnA3 (B840_08710).
* Hydroxypyruvate <=> 2-Hydroxy-3-oxopropanoate (R01394, EC 5.3.1.22). Catalysed by hydroxypyruvate isomerase: B840_05570.
* D-Glycerate => 2-Phospho-D-glycerate. D-Glycerate + ATP <=> 2-Phospho-D-glycerate + ADP (R08572, EC 2.7.1.165). Catalysed by glycerate 2-kinase: glxK (B840_08020).
* N-Formylderivatives => Formate. 10-Formyltetrahydrofolate + H2O <=> Formate + Tetrahydrofolate (R00944, EC 3.5.1.10). Catalysed by formyltetrahydrofolate deformylase: purU (B840_10225).

This pathway is Glyoxylate and dicarboxylate metabolism - Corynebacterium marinum.
KEGG pathway cmq00630
Class: Metabolism > Carbohydrate metabolism

## Modules complete in this genome
* Glyoxylate cycle (M00012)
* Glycine cleavage system (M00621)
